Amino sugar and nucleotide sugar metabolism - Lacrimispora xylanolytica
KEGG pathway lxa00520
Organism: Lacrimispora xylanolytica (Prokaryotes > Bacteria > Clostridia > Lacrimispora)
Projected from a reference pathway through KEGG orthologs, so not all of it need apply to this organism.
Class: Metabolism > Glycan biosynthesis and metabolism

[UDP-MurNAc biosynthesis, Fru-6P => UDP-MurNAc (module M00995, complete in this genome)]
1) D-Fructose 6-phosphate => D-Glucosamine 6-phosphate. L-Glutamine + D-Fructose 6-phosphate <=> L-Glutamate + D-Glucosamine 6-phosphate (R00768, EC 2.6.1.16). Catalysed by glutamine---fructose-6-phosphate transaminase (isomerizing): glmS (OW255_10770).
2) D-Glucosamine 6-phosphate <=> alpha-D-Glucosamine 1-phosphate. alpha-D-Glucosamine 1-phosphate <=> D-Glucosamine 6-phosphate (R02060, EC 5.4.2.10). Catalysed by phosphoglucosamine mutase: glmM (OW255_02955).
3) alpha-D-Glucosamine 1-phosphate => N-Acetyl-alpha-D-glucosamine 1-phosphate. Acetyl-CoA + alpha-D-Glucosamine 1-phosphate <=> CoA + N-Acetyl-alpha-D-glucosamine 1-phosphate (R05332, EC 2.3.1.157). Catalysed by bifunctional UDP-N-acetylglucosamine pyrophosphorylase / glucosamine-1-phosphate N-acetyltransferase: OW255_11685.
4) N-Acetyl-alpha-D-glucosamine 1-phosphate => UDP-N-acetyl-alpha-D-glucosamine. UTP + N-Acetyl-alpha-D-glucosamine 1-phosphate <=> Diphosphate + UDP-N-acetyl-alpha-D-glucosamine (R00416, EC 2.7.7.23). Catalysed by bifunctional UDP-N-acetylglucosamine pyrophosphorylase / glucosamine-1-phosphate N-acetyltransferase: OW255_11685.
5) UDP-N-acetyl-alpha-D-glucosamine => UDP-N-acetyl-3-(1-carboxyvinyl)-D-glucosamine. Phosphoenolpyruvate + UDP-N-acetyl-alpha-D-glucosamine <=> UDP-N-acetyl-3-(1-carboxyvinyl)-D-glucosamine + Orthophosphate (R00660, EC 2.5.1.7). Catalysed by UDP-N-acetylglucosamine 1-carboxyvinyltransferase: OW255_01845, murA (OW255_08675).
6) UDP-N-acetyl-3-(1-carboxyvinyl)-D-glucosamine => UDP-N-acetylmuramate. UDP-N-acetylmuramate + NAD+ <=> UDP-N-acetyl-3-(1-carboxyvinyl)-D-glucosamine + NADH + H+ (R03191, EC 1.3.1.98). Catalysed by UDP-N-acetylmuramate dehydrogenase: murB (OW255_14825). Alternatively: UDP-N-acetylmuramate + NADP+ <=> UDP-N-acetyl-3-(1-carboxyvinyl)-D-glucosamine + NADPH + H+ (R03192, EC 1.3.1.98). Catalysed by UDP-N-acetylmuramate dehydrogenase: murB.

[UDP-Galf biosynthesis, UDP-Glc => UDP-Galf (module M01004, complete in this genome)]
1) UDP-glucose <=> UDP-alpha-D-galactose (R00291, EC 5.1.3.2). Catalysed by UDP-glucose 4-epimerase: galE (OW255_11920).
2) UDP-alpha-D-galactose <=> UDP-alpha-D-galactofuranose (R00505, EC 5.4.99.9). Catalysed by UDP-galactopyranose mutase: glf (OW255_02980).

[UDP-Glc biosynthesis, Glc => UDP-Glc (module M00549, partly present)]
1) alpha-D-Glucose => alpha-D-Glucose 6-phosphate. ATP + alpha-D-Glucose <=> ADP + alpha-D-Glucose 6-phosphate (R01786, EC 2.7.1.2). Catalysed by glucokinase: OW255_20460.
2) alpha-D-Glucose 6-phosphate <=> D-Glucose 1-phosphate. D-Glucose 1-phosphate <=> alpha-D-Glucose 6-phosphate (R00959, EC 5.4.2.2). Catalysed by phosphoglucomutase: OW255_05160, OW255_18815.
3) D-Glucose 1-phosphate <=> UDP-glucose. Reaction R00289. No gene is listed for this step.

[Further reactions]
  D-Fructose 6-phosphate <=> D-Mannose 6-phosphate. D-Mannose 6-phosphate <=> D-Fructose 6-phosphate (R00772, EC 5.3.1.8). Catalysed by mannose-6-phosphate isomerase: OW255_06420.
  alpha-D-Galactose 1-phosphate <=> UDP-alpha-D-galactose. UDP-glucose + alpha-D-Galactose 1-phosphate <=> D-Glucose 1-phosphate + UDP-alpha-D-galactose (R00955, EC 2.7.7.12). Catalysed by UDPglucose--hexose-1-phosphate uridylyltransferase: galT (OW255_10265).
  D-Glucosamine 6-phosphate => D-Fructose 6-phosphate. D-Glucosamine 6-phosphate + H2O <=> D-Fructose 6-phosphate + Ammonia (R00765, EC 3.5.99.6). Catalysed by glucosamine-6-phosphate deaminase: nagB (OW255_20075).
  UDP-N-acetyl-alpha-D-glucosamine <=> UDP-N-acetyl-D-mannosamine (R00420, EC 5.1.3.14). Catalysed by UDP-N-acetylglucosamine 2-epimerase (non-hydrolysing): wecB (OW255_07405).
  Chitin => N-Acetyl-D-glucosamine. Chitin + H2O <=> N-Acetyl-D-glucosamine + Chitin (R01206, EC 3.2.1.14). Catalysed by chitinase: OW255_15460.
  N-Acetyl-D-mannosamine 6-phosphate <=> N-Acetyl-D-glucosamine 6-phosphate. N-Acetyl-D-glucosamine 6-phosphate <=> N-Acetyl-D-mannosamine 6-phosphate (R02087, EC 5.1.3.9). Catalysed by N-acylglucosamine-6-phosphate 2-epimerase: OW255_18210.
  N-Acetyl-D-glucosamine 6-phosphate => D-Glucosamine 6-phosphate. N-Acetyl-D-glucosamine 6-phosphate + H2O <=> D-Glucosamine 6-phosphate + Acetate (R02059, EC 3.5.1.25). Catalysed by N-acetylglucosamine-6-phosphate deacetylase: nagA (OW255_19015).
  N-Acetyl-D-glucosamine => N-Acetyl-D-glucosamine 6-phosphate. Protein N(pi)-phospho-L-histidine + N-Acetyl-D-glucosamine <=> Protein histidine + N-Acetyl-D-glucosamine 6-phosphate (R05199, EC 2.7.1.193). Catalysed by N-acetylglucosamine PTS system EIICBA or EIICB component: nagE (OW255_15895).
  Chitin => Chitobiose. Chitin + H2O <=> Chitobiose + Chitin (R02334, EC 3.2.1.14). Catalysed by chitinase: OW255_15460.
  N-Acetylmuramic acid 6-phosphate <=> N-Acetyl-D-glucosamine 6-phosphate. (R)-Lactate + N-Acetyl-D-glucosamine 6-phosphate <=> N-Acetylmuramic acid 6-phosphate + H2O (R08555, EC 4.2.1.126). Catalysed by N-acetylmuramic acid 6-phosphate etherase: murQ (OW255_02385).
  alpha-D-Glucose 6-phosphate <=> beta-D-Fructose 6-phosphate (R02740, EC 5.3.1.9). Catalysed by glucose-6-phosphate isomerase: OW255_20500.
  alpha-D-Glucose 6-phosphate <=> D-Fructose 6-phosphate (R13199, EC 5.3.1.9). Catalysed by glucose-6-phosphate isomerase: OW255_20500.
  D-Glucose 1-phosphate <=> ADP-glucose. ATP + D-Glucose 1-phosphate <=> Diphosphate + ADP-glucose (R00948, EC 2.7.7.27). Catalysed by glucose-1-phosphate adenylyltransferase: glgD (OW255_20280), OW255_20285.
  D-Glucose 1-phosphate <=> CDP-glucose. CTP + D-Glucose 1-phosphate <=> Diphosphate + CDP-glucose (R00956, EC 2.7.7.33). Catalysed by glucose-1-phosphate cytidylyltransferase: rfbF (OW255_18440).
  1,4-beta-D-Xylan => D-Xylose. D-Xylose + 1,4-beta-D-Xylan <=> 1,4-beta-D-Xylan + H2O (R01433, EC 3.2.1.37). Catalysed by xylan 1,4-beta-xylosidase: OW255_11540, OW255_16745.
  UDP-L-arabinose <=> UDP-L-arabinofuranose (R09009, EC 5.4.99.9). Catalysed by UDP-galactopyranose mutase: glf.
  Arabinan => L-Arabinose. Arabinan + H2O <=> Arabinan + L-Arabinose (R01762, EC 3.2.1.55). Catalysed by alpha-L-arabinofuranosidase: OW255_03710; arabinoxylan arabinofuranohydrolase: OW255_02320, OW255_13880.
  D-Fructose => D-Fructose 6-phosphate. ATP + D-Fructose <=> ADP + D-Fructose 6-phosphate (R00760, EC 2.7.1.4). Catalysed by fructokinase: OW255_06425.

[Other genes on the map]
  neuB (OW255_01000): N-acetylneuraminate synthase [K18430; EC 2.5.1.101]
  rfbG (OW255_18435): CDP-glucose 4,6-dehydratase [K01709; EC 4.2.1.45]
  rfbH (OW255_18430): lipopolysaccharide biosynthesis protein RfbH [K12452; EC 1.17.1.1]

[Modules complete in this genome]
  UDP-Gal biosynthesis, Gal => UDP-Gal (M00554)
  UDP-GlcNAc biosynthesis, prokaryotes, Fru-6P => UDP-GlcNAc (M00909)
  UDP-MurNAc biosynthesis, Fru-6P => UDP-MurNAc (M00995)
  UDP-Galf biosynthesis, UDP-Glc => UDP-Galf (M01004)
